Acarbose and validamycin biosynthesis - Piscinibacterium candidicorallinum
KEGG pathway pcaz00525
Organism: Piscinibacterium candidicorallinum (Prokaryotes > Bacteria > Betaproteobacteria > Piscinibacterium)
The steps and any description are KEGG's general ones. This genome's genes are matched to them by orthology.
Only part of this genome's gene assignments is listed here.
Class: Metabolism > Biosynthesis of other secondary metabolites

Reactions:
D-Glucose 1-phosphate => dTDP-glucose. dTTP + D-Glucose 1-phosphate <=> Diphosphate + dTDP-glucose (R02328, EC 2.7.7.24). Catalysed by glucose-1-phosphate thymidylyltransferase: rfbA (ACMDW7_03175).
dTDP-glucose => dTDP-4-oxo-6-deoxy-D-glucose. dTDP-glucose <=> dTDP-4-oxo-6-deoxy-D-glucose + H2O (R06513, EC 4.2.1.46). Catalysed by dTDP-glucose 4,6-dehydratase: rfbB (ACMDW7_03185).
